pAo_NRRL_5589 (panAsp-GEM): Biotin Metabolism
Organism: Aspergillus oryzae
8 reactions and 6 genes.

reaction | equation | compartment | EC | gene rule | PMID
r1789: 6-carboxyhexanoate-CoA ligase | pimelate + ATP + CoA -> AMP + pimeloyl-CoA + diphosphate | cytoplasm | 6.2.1.14 | - | -
r1790: 8-amino-7-oxononanoate synthase | L-alanine + pimeloyl-CoA -> 8-amino-7-oxononanoate + CO2 + CoA | cytoplasm | 2.3.1.47 | cluster_9617 or cluster_9896 | -
r1793: Adenosylmethionine-8-amino-7-oxononanoate transaminase | 8-amino-7-oxononanoate + S-adenosyl-L-methionine -> 7,8-diaminononanoate + S-adenosyl-4-methylthio-2-oxobutanoate | cytoplasm | 2.6.1.62 | cluster_7950 | -
r1794: Dethiobiotin synthase | ATP + CO2 + 7,8-diaminononanoate -> ADP + dethiobiotin + phosphate | cytoplasm | 6.3.3.3 | cluster_3439 | -
r1795: Biotin synthase | dethiobiotin + sulfur + 2 S-adenosyl-L-methionine + 2 hydrogen -> biotin + 2 deoxyadenosine + 2 L-methionine | cytoplasm | 2.8.1.6 | cluster_999 | -
r1796: Biotin holocarboxylase synthetase/biotin-protein ligase | ATP + biotin -> biotinyl-5'-AMP + diphosphate | cytoplasm | 6.3.4.9, 6.3.4.10, 6.3.4.11, 6.3.4.15 | cluster_4516 | -
r1797: Biotin holocarboxylase synthetase/biotin-protein ligase | biotinyl-5'-AMP + apo-[carboxylase] -> AMP + holo-[carboxylase] | cytoplasm | 6.3.4.9, 6.3.4.10, 6.3.4.11, 6.3.4.15 | cluster_4516 | -
r1792: Adenosylmethionine-8-amino-7-oxononanoate transaminase | 8-amino-7-oxononanoate + S-adenosyl-L-methionine -> 7,8-diaminononanoate + S-adenosyl-4-methylthio-2-oxobutanoate | mitochondrion | 2.6.1.62 | cluster_7950 | -

Genes: cluster_9617, cluster_9896, cluster_7950, cluster_3439, cluster_999, cluster_4516